Organism: Gossypium australe. Proteins placed by automatic annotation (unreviewed entries).

Member: molybdopterin synthase sulfurtransferase (EC 2.8.1.11); molybdopterin-synthase adenylyltransferase (EC 2.7.7.80). Genes: MOCS3 (EPI10_009005, A0A5B6U6A3)
  [molybdopterin-synthase sulfur-carrier protein]-C-terminal Gly-Gly-AMP + S-sulfanyl-L-cysteinyl-[cysteine desulfurase] + AH2 = [molybdopterin-synthase sulfur-carrier protein]-C-terminal-Gly-aminoethanethioate + L-cysteinyl-[cysteine desulfurase] + A + AMP + 2 H(+) [RHEA:48612]
  [molybdopterin-synthase sulfur-carrier protein]-C-terminal Gly-Gly + ATP + H(+) = [molybdopterin-synthase sulfur-carrier protein]-C-terminal Gly-Gly-AMP + diphosphate [RHEA:43616]
Member: tRNA carboxymethyluridine synthase (EC 2.3.1.311). Genes: elp3 (EPI10_012864, A0A5B6ULY1), elp3 (EPI10_025892, A0A5B6W1Y2)
  uridine(34) in tRNA + acetyl-CoA + S-adenosyl-L-methionine + H2O = 5-(carboxymethyl)uridine(34) in tRNA + 5'-deoxyadenosine + L-methionine + CoA + 2 H(+) [RHEA:61020]
Other members. Genes: EPI10_028168 (A0A5B6UU48), EPI10_027650 (A0A5B6UX06), EPI10_001937 (A0A5B6VD42), EPI10_015801 (A0A5B6VLS6), EPI10_024823 (A0A5B6VY36), EPI10_012117 (A0A5B6WAC5), EPI10_022136 (A0A5B6WJ18), EPI10_007039 (A0A5B6WSU3)

Pathway: 5-methoxycarbonylmethyl-2-thiouridine-tRNA biosynthesis (trna modification) in Gossypium australe.
